L-tyrosine biosynthesis in Xanthomonas oryzae pv. oryzae PXO99A

Class: Amino-acid biosynthesis. Proteins placed by automatic annotation (unreviewed entries).

Sub-pathway: (4-hydroxyphenyl)pyruvate from prephenate (NAD(+) route)
Step 1 of 1: prephenate dehydrogenase (EC 1.3.1.12). Genes: PXO_01188 (A0A0K0GL56)
  prephenate + NAD(+) = 3-(4-hydroxyphenyl)pyruvate + CO2 + NADH [RHEA:13869]
